Protein homeostasis > ubiquitin-proteasome system > 26S proteasome > 20S core particle > alpha-type components > component alpha type-5
Manihot esculenta, MapMan bin assignment (MapMan store resource 540)

Identifier: 19.2.5.1.1.5
Parent bin: Protein homeostasis > ubiquitin-proteasome system > 26S proteasome > 20S core particle > alpha-type components

Genes assigned to this bin (1):
- LOC110626443 (proteasome subunit alpha type-5)
